Cationic antimicrobial peptide (CAMP) resistance - Fodinisporobacter ferrooxydans
KEGG pathway ffe01503
Organism: Fodinisporobacter ferrooxydans (Prokaryotes > Bacteria > Bacilli > Fodinisporobacter)
Projected from a reference pathway through KEGG orthologs, so not all of it need apply to this organism.
Only part of this genome's gene assignments is listed here.
Class: Human Diseases > Drug resistance: antimicrobial

Interactions and regulation (reference wiring, genes placed by orthology)
- Key: -> activation, -| inhibition, => induced expression, =| repressed expression, --- binding, -+- dissociation, ..> indirect effect, -/- lost interaction, ... state change.
- dltC --- D-Alanine

Genes
- LSG31_06710: N-acetylmuramoyl-L-alanine amidase [K01448; EC 3.5.1.28]
- LSG31_07275: N-acetylmuramoyl-L-alanine amidase [K01448; EC 3.5.1.28]
- dltA (LSG31_11895): D-alanine--poly(phosphoribitol) ligase subunit 1 [K03367; EC 6.1.1.13]
- LSG31_04420: efflux RND transporter periplasmic adaptor subunit [K03585]
- dltD (LSG31_11905): D-alanine transfer protein [K03740]
- dltC (LSG31_11885): D-alanine--poly(phosphoribitol) ligase subunit 2 [K14188; EC 6.1.1.13]
